Glutathione metabolism in Tsukamurella paurometabola DSM 20162

Class: Sulfur metabolism. Proteins placed by automatic annotation (unreviewed entries).

Member: glutathione gamma-glutamate hydrolase (EC 3.4.19.13); gamma-glutamyltransferase (EC 2.3.2.2). Genes: Tpau_2546 (D5URU4)
  an S-substituted glutathione + H2O = an S-substituted L-cysteinylglycine + L-glutamate [RHEA:59468]
  glutathione + H2O = L-cysteinylglycine + L-glutamate [RHEA:28807]
  an N-terminal (5-L-glutamyl)-[peptide] + an alpha-amino acid = 5-L-glutamyl amino acid + an N-terminal L-alpha-aminoacyl-[peptide] [RHEA:23904]
